Organism: Trichoderma parareesei. Proteins placed by automatic annotation (unreviewed entries).

Sub-pathway: D-glyceraldehyde 3-phosphate and glycerone phosphate from D-glucose
Step 1 of 4: hexokinase (EC 2.7.1.1). Genes: A9Z42_0083120 (A0A2H2ZRS2)
  a D-hexose + ATP = a D-hexose 6-phosphate + ADP + H(+) [RHEA:22740]
  D-fructose + ATP = D-fructose 6-phosphate + ADP + H(+) [RHEA:16125]
Step 2 of 4: glucose-6-phosphate isomerase (EC 5.3.1.9). Genes: pgi (A9Z42_0014090, A0A2H2ZFV3)
  alpha-D-glucose 6-phosphate = beta-D-fructose 6-phosphate [RHEA:11816]
Step 3 of 4: 6-phosphofructokinase (EC 2.7.1.11). Genes: A9Z42_0007330 (A0A2H2YWU2)
  beta-D-fructose 6-phosphate + ATP = beta-D-fructose 1,6-bisphosphate + ADP + H(+) [RHEA:16109]
Step 4 of 4: fructose-bisphosphate aldolase (EC 4.1.2.13). Genes: A9Z42_0048200 (A0A2H2ZA80), A9Z42_0066020 (A0A2H2ZFX6)
  beta-D-fructose 1,6-bisphosphate = D-glyceraldehyde 3-phosphate + dihydroxyacetone phosphate [RHEA:14729]

Sub-pathway: D-glyceraldehyde 3-phosphate from glycerone phosphate
Step 1 of 1: triose-phosphate isomerase (EC 5.3.1.1). Genes: A9Z42_0072600 (A0A2H2ZTS2), A9Z42_0065270 (A0A2H2ZUY2)
  D-glyceraldehyde 3-phosphate = dihydroxyacetone phosphate [RHEA:18585]

Sub-pathway: pyruvate from D-glyceraldehyde 3-phosphate
Step 1 of 5: glyceraldehyde-3-phosphate dehydrogenase (phosphorylating) (EC 1.2.1.12); glyceraldehyde-3-phosphate dehydrogenase (NAD(P)(+)) (phosphorylating) (EC 1.2.1.59). Genes: A9Z42_0080900 (A0A2H3A7S6)
  D-glyceraldehyde 3-phosphate + phosphate + NAD(+) = (2R)-3-phospho-glyceroyl phosphate + NADH + H(+) [RHEA:10300]
Step 3 of 5: phosphoglycerate mutase (2,3-diphosphoglycerate-dependent) (EC 5.4.2.11); phosphoglycerate mutase (2,3-diphosphoglycerate-independent) (EC 5.4.2.12). Genes: A9Z42_0061260 (A0A2H2ZEU7)
  (2R)-2-phosphoglycerate = (2R)-3-phosphoglycerate [RHEA:15901]
Step 4 of 5: phosphopyruvate hydratase (EC 4.2.1.11). Genes: A9Z42_0023960 (A0A2H2ZIU7)
  (2R)-2-phosphoglycerate = phosphoenolpyruvate + H2O [RHEA:10164]
Step 5 of 5: pyruvate kinase (EC 2.7.1.40). Genes: A9Z42_0019190 (A0A2H2ZHB6)
  pyruvate + ATP = phosphoenolpyruvate + ADP + H(+) [RHEA:18157]

Not placed at a step:
Other members. Genes: A9Z42_0014440 (A0A2H2YXG8), A9Z42_0084130 (A0A2H2ZL66), A9Z42_0084460 (A0A2H2ZL87)

Pathway: glycolysis (carbohydrate degradation) in Trichoderma parareesei.
